Hormone signaling, transport, and metabolism

Organism: Brassica juncea
Source: Plant Reactome R-BJU-2744341

Inferred computationally, by protein orthology, from the curated rice pathway; names of forms and residue numbers follow that pathway's proteins.

Part of: Metabolism and regulation
Contains the pathways:
- Strigolactone biosynthesis (followed by: Strigolactone signaling)
- Strigolactone signaling
- IAA biosynthesis I
- IAA biosynthesis II
- IAA biosynthesis VI (via indole-3-acetamide)
- Brassinosteroid biosynthesis II
- Cytokinins 7-N-glucoside biosynthesis
- Cytokinins 9-N-glucoside biosynthesis
- Cytokinins-O-glucoside biosynthesis
- Jasmonic acid biosynthesis
- Jasmonic acid signaling
- GA12 biosynthesis
- Gibberellin biosynthesis I (non C-3, non C-13 hydroxylation)
- Gibberellin biosynthesis II (early C-3 hydroxylation)
- Gibberellin biosynthesis III (early C-13 hydroxylation)
- ABA biosynthesis and mediated signaling
- Abscisic acid homeostasis
- Ethylene biosynthesis and signaling
- Brassinosteroid signaling
- Gibberellin signaling
- Salicylic acid signaling
- Auxin signalling
- Auxin transport

Members (sub-pathways included) (616): BjuA01g01450S, BjuA01g01630S, BjuA01g01670S, BjuA01g01760S, BjuA01g01780S, BjuA01g03150S, BjuA01g04800S, BjuA01g05270S, BjuA01g06420S, BjuA01g06830S, BjuA01g08540S, BjuA01g10870S, BjuA01g12870S, BjuA01g12880S, BjuA01g13000S, BjuA01g17110S, BjuA01g21810S, BjuA01g22310S, BjuA01g23200S, BjuA01g26200S, BjuA01g28740S, BjuA01g29290S, BjuA01g29390S, BjuA01g30660S, BjuA01g30920S, BjuA01g34360S, BjuA01g35460S, BjuA01g35670S, BjuA01g35760S, BjuA01g36150S, BjuA01g36360S, BjuA01g36400S, BjuA01g38730S, BjuA01g39020S, BjuA01g39810S, BjuA01g39830S, BjuA01g40850S, BjuA01g41970S, BjuA01g42730S, BjuA02g00040S, BjuA02g00510S, BjuA02g03030S, BjuA02g04190S, BjuA02g06580S, BjuA02g08470S, BjuA02g09980S, BjuA02g10660S, BjuA02g11470S, BjuA02g17110S, BjuA02g18960S, BjuA02g19540S, BjuA02g19730S, BjuA02g19740S, BjuA02g20790S, BjuA02g21450S, BjuA02g21830S, BjuA02g31580S, BjuA02g34830S, BjuA02g37350S, BjuA02g39580S, BjuA02g39930S, BjuA02g40700S, BjuA02g42590S, BjuA03g01390S, BjuA03g03200S, BjuA03g04180S, BjuA03g06110S, BjuA03g08690S, BjuA03g09870S, BjuA03g10110S, BjuA03g14320S, BjuA03g14550S, BjuA03g15600S, BjuA03g17220S, BjuA03g17290S, BjuA03g17550S, BjuA03g19000S, BjuA03g19010S, BjuA03g23860S, BjuA03g24210S, BjuA03g25100S, BjuA03g26260S, BjuA03g30150S, BjuA03g30340S, BjuA03g34160S, BjuA03g34440S, BjuA03g35080S, BjuA03g37870S, BjuA03g38120S, BjuA03g38990S, BjuA03g42250S, BjuA03g46700S, BjuA03g46930S, BjuA03g49190S, BjuA03g51460S, BjuA03g53790S, BjuA03g54610S, BjuA04g00340S, BjuA04g00370S, BjuA04g02210S, BjuA04g09570S, BjuA04g14100S, BjuA04g14420S, BjuA04g14650S, BjuA04g17230S, BjuA04g17300S, BjuA04g21690S, BjuA04g24130S, BjuA04g26860S, BjuA04g26910S, BjuA04g27070S, BjuA04g28660S, BjuA04g28700S, BjuA05g01220S, BjuA05g02820S, BjuA05g04300S, BjuA05g05460S, BjuA05g09820S, BjuA05g10260S, BjuA05g11110S, BjuA05g11470S, BjuA05g13540S, BjuA05g15330S, BjuA05g16490S, BjuA05g16710S, BjuA05g20490S, BjuA05g21290S, BjuA05g22450S, BjuA05g25190S, BjuA05g28500S, BjuA05g30200S, BjuA05g32710S, BjuA05g36990S, BjuA05g37380S, BjuA05g37870S, BjuA05g38810S, BjuA06g00070S, BjuA06g02030S, BjuA06g02980S, BjuA06g03140S, BjuA06g03520S, BjuA06g04280S, BjuA06g04620S, BjuA06g04680S, BjuA06g05820S, BjuA06g08040S, BjuA06g09570S, BjuA06g10020S, BjuA06g10410S, BjuA06g11170S, BjuA06g13240S, BjuA06g13980S, BjuA06g14350S, BjuA06g14730S, BjuA06g16770S, BjuA06g19460S, BjuA06g19850S, BjuA06g25790S, BjuA06g27130S, BjuA06g27180S, BjuA06g29370S, BjuA06g29500S, BjuA06g29710S, BjuA06g30540S, BjuA06g30650S, BjuA06g31950S, BjuA06g33540S, BjuA06g33680S, BjuA06g34040S, BjuA06g35730S, BjuA06g37280S, BjuA06g39880S, BjuA06g39940S, BjuA06g40020S, BjuA06g40210S, BjuA07g00460S, BjuA07g00480S, BjuA07g02800S, BjuA07g14560S, BjuA07g16020S, BjuA07g16720S, BjuA07g19120S, BjuA07g20350S, BjuA07g22000S, BjuA07g23420S, BjuA07g24020S, BjuA07g24370S, BjuA07g24580S, BjuA07g24750S, BjuA07g25100S, BjuA07g26860S, BjuA07g27410S, BjuA07g28010S, BjuA07g30320S, BjuA07g31480S, BjuA07g31830S, BjuA07g32980S, BjuA07g33390S, BjuA07g34270S, BjuA07g34530S, BjuA07g35720S, BjuA07g36530S, BjuA07g36950S, BjuA08g00850S, BjuA08g02110S, BjuA08g02610S, BjuA08g02800S, BjuA08g08900S, BjuA08g11350S, BjuA08g11710S, BjuA08g15290S, BjuA08g15500S, BjuA08g17580S, BjuA08g18520S, BjuA08g19160S, BjuA08g19480S, BjuA08g22270S, BjuA08g23420S, BjuA08g24800S, BjuA08g24860S, BjuA08g25030S, BjuA08g25600S, BjuA08g25660S, BjuA08g27110S, BjuA08g30850S, BjuA08g30980S, BjuA09g01420S, BjuA09g01560S, BjuA09g02750S, BjuA09g03250S, BjuA09g03500S, BjuA09g04970S, BjuA09g06010S, BjuA09g06530S, BjuA09g08140S, BjuA09g08970S, BjuA09g09300S, BjuA09g12980S, BjuA09g13000S, BjuA09g14040S, BjuA09g16110S, BjuA09g18380S, BjuA09g20650S, BjuA09g20660S, BjuA09g28340S, BjuA09g46710S, BjuA09g47790S, BjuA09g50100S, BjuA09g50630S, BjuA09g50980S, BjuA09g51000S, BjuA09g51050S, BjuA09g51440S, BjuA09g52790S, BjuA09g56620S, BjuA09g57140S, BjuA09g59140S, BjuA09g59730S, BjuA09g61020S, BjuA09g61330S, BjuA09g61990S, BjuA09g63120S, BjuA09g63250S, BjuA09g64170S, BjuA09g66040S, BjuA09g67090S, BjuA09g67890S, BjuA09g70390S, BjuA10g00440S, BjuA10g00560S, BjuA10g02240S, BjuA10g02360S, BjuA10g02400S, BjuA10g02640S, BjuA10g03050S, BjuA10g05200S, BjuA10g06460S, BjuA10g09680S, BjuA10g10050S, BjuA10g12210S, BjuA10g12620S, BjuA10g14230S, BjuA10g16610S, BjuA10g16680S, BjuA10g20030S, BjuA10g20680S, BjuA10g23060S, BjuA10g23690S, BjuA10g25800S, BjuB01g00900S, BjuB01g02610S, BjuB01g06230S, BjuB01g07050S, BjuB01g08210S, BjuB01g08830S, BjuB01g10760S, BjuB01g13800S, BjuB01g15350S, BjuB01g17380S, BjuB01g17620S, BjuB01g23200S, BjuB01g32520S, BjuB01g32790S, BjuB01g33170S, BjuB01g33510S, BjuB01g36860S, BjuB01g36920S, BjuB01g42200S, BjuB01g45060S, BjuB01g47850S, BjuB01g47990S, BjuB01g48950S, BjuB01g49040S, BjuB01g49060S, BjuB01g49760S, BjuB01g49810S, BjuB02g01470S, BjuB02g01690S, BjuB02g02990S, BjuB02g03130S, BjuB02g03580S, BjuB02g03630S, BjuB02g04000S, BjuB02g05700S, BjuB02g07160S, BjuB02g09240S, BjuB02g11290S, BjuB02g12370S, BjuB02g13080S, BjuB02g13230S, BjuB02g16550S, BjuB02g26540S, BjuB02g26960S, BjuB02g27940S, BjuB02g29670S, BjuB02g30160S, BjuB02g30180S, BjuB02g30240S, BjuB02g31950S, BjuB02g34560S, BjuB02g38250S, BjuB02g41450S, BjuB02g44280S, BjuB02g45160S, BjuB02g45180S, BjuB02g48090S, BjuB02g48370S, BjuB02g48720S, BjuB02g51630S, BjuB02g52450S, BjuB02g52800S, BjuB02g53130S, BjuB02g54090S, BjuB02g54530S, BjuB02g54610S, BjuB02g54630S, BjuB02g55870S, BjuB02g59600S, BjuB02g60900S, BjuB02g61090S, BjuB02g62080S, BjuB02g62920S, BjuB02g63720S, BjuB02g63780S, BjuB02g64150S, BjuB02g65850S, BjuB02g66690S, BjuB02g66800S, BjuB02g67610S, BjuB02g69170S, BjuB02g70350S, BjuB02g70570S, BjuB02g70640S, BjuB02g72610S, BjuB02g73330S, BjuB02g74700S, BjuB03g00670S, BjuB03g04080S, BjuB03g05400S, BjuB03g11170S, BjuB03g11490S, BjuB03g11980S, BjuB03g12940S, BjuB03g14310S, BjuB03g14620S, BjuB03g14760S, BjuB03g15150S, BjuB03g15850S, BjuB03g16720S, BjuB03g18480S, BjuB03g19430S, BjuB03g20340S, BjuB03g24150S, BjuB03g24690S, BjuB03g25660S, BjuB03g27210S, BjuB03g28510S, BjuB03g29310S, BjuB03g30160S, BjuB03g35640S, BjuB03g36370S, BjuB03g37340S, BjuB03g45560S, BjuB03g46780S, BjuB03g47130S, BjuB03g50450S, BjuB03g50650S, BjuB03g52150S, BjuB03g52330S, BjuB03g52940S, BjuB03g53000S, BjuB03g54450S, BjuB03g58550S, BjuB03g58650S, BjuB04g00750S, BjuB04g05830S, BjuB04g05920S, BjuB04g06050S, BjuB04g06360S, BjuB04g14040S, BjuB04g17110S, BjuB04g20410S, BjuB04g22380S, BjuB04g24550S, BjuB04g25800S, BjuB04g25950S, BjuB04g26180S, BjuB04g27150S, BjuB04g27260S, BjuB04g31140S, BjuB04g31940S, BjuB04g32040S, BjuB04g32780S, BjuB04g33420S, BjuB04g34180S, BjuB04g35450S, BjuB04g36000S, BjuB04g37270S, BjuB04g39410S, BjuB04g40820S, BjuB04g40860S, BjuB04g40880S, BjuB04g41150S, BjuB04g41590S, BjuB04g41690S, BjuB04g41770S, BjuB04g43750S, BjuB04g45130S, BjuB04g46030S, BjuB04g46090S, BjuB04g47150S, BjuB04g47390S, BjuB04g49480S, BjuB04g50050S, BjuB04g50590S, BjuB04g52000S, BjuB04g53500S, BjuB04g53980S, BjuB05g00800S, BjuB05g00830S, BjuB05g01530S, BjuB05g01650S, BjuB05g02870S, BjuB05g03790S, BjuB05g04190S, BjuB05g08010S, BjuB05g13280S, BjuB05g17710S, BjuB05g18540S, BjuB05g21400S, BjuB05g21670S, BjuB05g23410S, BjuB05g24310S, BjuB05g27750S, BjuB05g28290S, BjuB05g30430S, BjuB05g31840S, BjuB05g32300S, BjuB05g36380S, BjuB05g38710S, BjuB05g40430S, BjuB05g40880S, BjuB05g43420S, BjuB05g45970S, BjuB05g46920S, BjuB05g47260S, BjuB05g47510S, BjuB05g47550S, BjuB05g48670S, BjuB05g49470S, BjuB05g53040S, BjuB05g53290S, BjuB05g53390S, BjuB05g53780S, BjuB05g55240S, BjuB05g56090S, BjuB05g57530S, BjuB05g57770S, BjuB05g61490S, BjuB05g62670S, BjuB06g01090S, BjuB06g02530S, BjuB06g04700S, BjuB06g04800S, BjuB06g06430S, BjuB06g07210S, BjuB06g10250S, BjuB06g11540S, BjuB06g13650S, BjuB06g14300S, BjuB06g15070S, BjuB06g16590S, BjuB06g17740S, BjuB06g17830S, BjuB06g17870S, BjuB06g18520S, BjuB06g21670S, BjuB06g22310S, BjuB06g24650S, BjuB06g24800S, BjuB06g29940S, BjuB06g30430S, BjuB06g32400S, BjuB06g33790S, BjuB06g35630S, BjuB06g35690S, BjuB06g35700S, BjuB06g36860S, BjuB06g37540S, BjuB06g38370S, BjuB06g41000S, BjuB06g41960S, BjuB06g43760S, BjuB06g44730S, BjuB06g45060S, BjuB06g47150S, BjuB06g47760S, BjuB06g52980S, BjuB06g54200S, BjuB06g55760S, BjuB06g55830S, BjuB06g57450S, BjuB06g58010S, BjuB07g01460S, BjuB07g03020S, BjuB07g03840S, BjuB07g10000S, BjuB07g12520S, BjuB07g18720S, BjuB07g21140S, BjuB07g22380S, BjuB07g22840S, BjuB07g25830S, BjuB07g28920S, BjuB07g29130S, BjuB07g31790S, BjuB07g33120S, BjuB07g34600S, BjuB07g35130S, BjuB07g36110S, BjuB07g36200S, BjuB07g36250S, BjuB07g37320S, BjuB07g37360S, BjuB07g40570S, BjuB07g42450S, BjuB07g44470S, BjuB07g45570S, BjuB07g47010S, BjuB07g47460S, BjuB07g48620S, BjuB07g50370S, BjuB07g50460S, BjuB07g50500S, BjuB08g01220S, BjuB08g01380S, BjuB08g02790S, BjuB08g02910S, BjuB08g05360S, BjuB08g07690S, BjuB08g10290S, BjuB08g10320S, BjuB08g11850S, BjuB08g13180S, BjuB08g14040S, BjuB08g14080S, BjuB08g14130S, BjuB08g21270S, BjuB08g24840S, BjuB08g25590S, BjuB08g29430S, BjuB08g34360S, BjuB08g34900S, BjuB08g35720S, BjuB08g35770S, BjuB08g36160S, BjuB08g37640S, BjuB08g39780S, BjuB08g40050S, BjuB08g41200S, BjuB08g44310S, BjuB08g45150S, BjuB08g49980S, BjuB08g50260S, BjuB08g52730S, BjuB08g54890S, BjuB08g57890S, BjuUnng03160S, BjuUnng04060S, BjuUnng11330S, BjuUnng12580S, BjuUnng13120S, BjuUnng16830S, BjuUnng18310S, BjuUnng22120S, MSAMS5